One subsystem of 2339233.3 (emmamglass/ProbioticsAndWomensHealth), a genome-scale metabolic model of Enterobacter chuandaensis: 17 reactions and 19 genes.
The model file names no subsystems; reactions are grouped by the subsystem or pathway that their identifiers have in BiGG, VMH, KEGG or MetaCyc, so a group may be only a fragment of its pathway.
Gene identifiers with a prefix, such as eau:DI57_13640, appear to be sequence matches in KEGG and can belong to other species.

reaction | equation | compartment | EC | gene rule | PMID
7-carboxy-7-carbaguanine:ammonia ligase (ADP-forming) | 2-amino-4-oxo-4,7-dihydro-3H-pyrrolo[2,3-d]pyrimidine-5-carboxylate + ATP + NH3 → 7-Cyano-7-deazaguanine + H2O + ADP + Phosphate + H+ | cytosol | 6.3.4.20 | eau:DI57_13640 | -
Aminodeoxychorismate Synthase | Chorismate + L-Glutamine ⇌ L-Glutamate + ADC | cytosol | 2.6.1.85 | eau:DI57_05775 or hco:LOKO_02855 or roa:Pd630_LPD03332 or lni:CWR52_14305 | -
7,8-dihydrofolate synthetase | L-Glutamate + Dihydropteroate + ATP → ADP + Phosphate + H+ + Dihydrofolate | cytosol | 6.3.2.12, 6.3.2.17 | ebg:FAI37_13460 | -
Aminodeoxychorismate Lyase | ADC → ABEE + Pyruvate + H+ | cytosol | 4.1.3.38 | ern:BFV67_08145 | -
(2-amino-4-hydroxy-7,8-dihydropteridin-6-yl)methyl-diphosphate:4-aminobenzoate 2-amino-4-hydroxydihydropteridine-6-methenyltransferase | ABEE + 2-Amino-4-hydroxy-6-hydroxymethyl-7-8-dihydropteridinediphosphate → PPi + Dihydropteroate | cytosol | 2.5.1.15 | ecln:ECNIH4_03035 | -
2-Amino-4-hydroxy-6-hydroxymethyl-7,8-dihydropteridine:4- | ABEE + 6-hydroxymethyl dihydropterin ⇌ H2O + Dihydropteroate | cytosol | 2.5.1.15 | ecln:ECNIH4_03035 | -
Molybdenum Cofactor Biosynthesis Protein 1 | H2O + GTP → 8-amino-2,12,12-trihydroxy-4,4a,5a,6,9,10,11,11a,12,12a-decahydro-[1,3,2]dioxaphosphinino[4',5':5,6]pyrano[3,2-g]pteridine 2-oxide + PPi + H+ | cytosol | 4.1.99.18 | ecli:ECNIH5_06660 or mtuh:I917_06110 | -
Gtp 8,9-Hydrolase | H2O + GTP → Formamidopyrimidine nucleoside triphosphate + H+ | cytosol | 3.5.4.16 | ruk:A4V00_00365 or ecln:ECNIH4_07605 | -
Formamidopyrimidine Nucleoside Triphosphate Amidohydrolase | H2O + Formamidopyrimidine nucleoside triphosphate ⇌ 2,5-Diaminopyrimidine nucleoside triphosphate + Formate + H+ | cytosol | 3.5.4.16 | ruk:A4V00_00365 or ecln:ECNIH4_07605 | -
2,5-Diaminopyrimidine Nucleoside Triphosphate Mutase | 2,5-Diaminopyrimidine nucleoside triphosphate ⇌ 2,5-Diamino-6-(5'-triphosphoryl-3',4'-trihydroxy-2'-oxopentyl)- amino-4-oxopyrimidine | cytosol | 3.5.4.16 | ruk:A4V00_00365 or ecln:ECNIH4_07605 | -
2-Amino-4-Hydroxy-6-(Erythro-1,2,3-Trihydroxypropyl) Dihydropteridine Triphosphate Hydrolase | 2,5-Diamino-6-(5'-triphosphoryl-3',4'-trihydroxy-2'-oxopentyl)- amino-4-oxopyrimidine → H2O + 7,8-Dihydroneopterin 3'-triphosphate | cytosol | 3.5.4.16 | ruk:A4V00_00365 or ecln:ECNIH4_07605 | -
Dihydroneopterin triphosphate pyrophosphatase | 7,8-Dihydroneopterin 3'-triphosphate + H2O → Dihydroneopterin phosphate + PPi + H+ | cytosol | 3.6.1.-, 3.6.1.67 | rev:HUE57_15185 or ebg:FAI37_15490 | -
2-Amino-4-Hydroxy-6-(Erythro-1,2,3-Trihydroxypropyl) Dihydropteridine Triphosphate Lyase | 7,8-Dihydroneopterin 3'-triphosphate ⇌ 6-Pyruvoyltetrahydropterin + Triphosphate | cytosol | 4.2.3.12 | ecle:ECNIH2_18215 | -
7,8-Dihydroneopterin 3'-Triphosphate Acetaldehyde-Lyase (6-Carboxy-5,6,7,8-Tetrahydropterin And Triphosphate-Forming) | H2O + 7,8-Dihydroneopterin 3'-triphosphate ⇌ 2-amino-4-oxo-3,4,5,6,7,8-hexahydropteridine-6-carboxylate + H+ + Acetaldehyde + Triphosphate | cytosol | 4.1.2.50 | ecle:ECNIH2_18215 | -
2-Amino-4-Hydroxy-6-(Erythro-1,2,3-Trihydroxypropyl) Dihydropteridine Triphosphate Phosphohydrolase (Alkaline Optimum) | 3 H2O + 7,8-Dihydroneopterin 3'-triphosphate → 3 Phosphate + 2 H+ + Dihydroneopterin | cytosol | 3.1.3.1 | llm:llmg_1854 | -
Dihydroneopterin Aldolase | Dihydroneopterin ⇌ Glycolaldehyde + 6-hydroxymethyl dihydropterin | cytosol | 4.1.2.25 | pbf:CFX0092_A3388 or enc:ECL_04384 | -
2-amino-4-hydroxy-6-hydroxymethyldihydropteridine diphosphokinase | ATP + 6-hydroxymethyl dihydropterin ⇌ 2-Amino-4-hydroxy-6-hydroxymethyl-7-8-dihydropteridinediphosphate + AMP + 2 H+ | cytosol | 2.7.6.3 | ebg:FAI37_02710 | -

Subsystem: Folate biosynthesis